A KEGG organism pathway
Organism: Nocardioides renjunii (Prokaryotes > Bacteria > Actinomycetota > Nocardioides)
Genes are placed on KEGG's reference pathway by orthology. The organism may not use every step.
Only part of this genome's gene assignments is listed here.

[Reaction sequence 1 (genes listed for only part of it)]
1. L-Ornithine <=> L-Glutamate 5-semialdehyde. L-Ornithine + 2-Oxoglutarate <=> L-Glutamate 5-semialdehyde + L-Glutamate (R00667, EC 2.6.1.13). Catalysed by ornithine--oxo-acid transaminase: rocD (SHK17_07050).
2. L-Glutamate 5-semialdehyde <=> (S)-1-Pyrroline-5-carboxylate. L-Glutamate 5-semialdehyde <=> (S)-1-Pyrroline-5-carboxylate + H2O (R03314). Non-enzymatic.
3. (S)-1-Pyrroline-5-carboxylate <=> L-Proline. L-Proline + NAD+ <=> (S)-1-Pyrroline-5-carboxylate + NADH + H+ (R01248, EC 1.5.1.2). Catalysed by pyrroline-5-carboxylate reductase: proC (SHK17_02600). Alternatively: L-Proline + NADP+ <=> (S)-1-Pyrroline-5-carboxylate + NADPH + H+ (R01251, EC 1.5.1.2). Catalysed by pyrroline-5-carboxylate reductase: proC.
4. L-Proline => (S)-1-Pyrroline-5-carboxylate. Reaction R01253.

[Further reactions]
  Agmatine => Putrescine. Agmatine + H2O <=> Putrescine + Urea (R01157, EC 3.5.3.11). Catalysed by agmatinase: speB (SHK17_01065).
  L-Glutamate => L-Glutamyl 5-phosphate. ATP + L-Glutamate <=> ADP + L-Glutamyl 5-phosphate (R00239, EC 2.7.2.11). Catalysed by glutamate 5-kinase: proB (SHK17_14745).
  L-Glutamate 5-semialdehyde => L-Glutamate. L-Glutamate 5-semialdehyde + NADP+ + H2O <=> L-Glutamate + NADPH + H+ (R13148, EC 1.2.1.88). Catalysed by 1-pyrroline-5-carboxylate dehydrogenase: pruA (SHK17_15750).
  L-Glutamate 5-semialdehyde => L-Glutamate. L-Glutamate 5-semialdehyde + NAD+ + H2O <=> L-Glutamate + NADH + H+ (R00245, EC 1.2.1.88). Catalysed by 1-pyrroline-5-carboxylate dehydrogenase: pruA.
  (S)-1-Pyrroline-5-carboxylate => L-Glutamate. (S)-1-Pyrroline-5-carboxylate + NAD+ + 2 H2O <=> L-Glutamate + NADH + H+ (R00707, EC 1.2.1.88). Catalysed by 1-pyrroline-5-carboxylate dehydrogenase: pruA.
  L-1-Pyrroline-3-hydroxy-5-carboxylate => Hydroxyproline. Hydroxyproline + NAD+ <=> L-1-Pyrroline-3-hydroxy-5-carboxylate + NADH + H+ (R03291, EC 1.5.1.2). Catalysed by pyrroline-5-carboxylate reductase: proC.
  L-1-Pyrroline-3-hydroxy-5-carboxylate => Hydroxyproline. Hydroxyproline + NADP+ <=> L-1-Pyrroline-3-hydroxy-5-carboxylate + NADPH + H+ (R03293, EC 1.5.1.2). Catalysed by pyrroline-5-carboxylate reductase: proC.
  L-4-Hydroxyglutamate semialdehyde => L-erythro-4-Hydroxyglutamate. L-erythro-4-Hydroxyglutamate + NADH + H+ <=> L-4-Hydroxyglutamate semialdehyde + NAD+ + H2O (R05051, EC 1.2.1.88). Catalysed by 1-pyrroline-5-carboxylate dehydrogenase: pruA.
  L-1-Pyrroline-3-hydroxy-5-carboxylate => L-erythro-4-Hydroxyglutamate. L-1-Pyrroline-3-hydroxy-5-carboxylate + NAD+ + 2 H2O <=> L-erythro-4-Hydroxyglutamate + NADH + H+ (R04444, EC 1.2.1.88). Catalysed by 1-pyrroline-5-carboxylate dehydrogenase: pruA.
  L-1-Pyrroline-3-hydroxy-5-carboxylate => L-erythro-4-Hydroxyglutamate. L-1-Pyrroline-3-hydroxy-5-carboxylate + NADP+ + 2 H2O <=> L-erythro-4-Hydroxyglutamate + NADPH + H+ (R04445, EC 1.2.1.88). Catalysed by 1-pyrroline-5-carboxylate dehydrogenase: pruA.
  D-Proline => 1-Pyrroline-2-carboxylate. D-Proline + Oxygen <=> 1-Pyrroline-2-carboxylate + Hydrogen peroxide (R02894, EC 1.4.3.3). Catalysed by D-amino-acid oxidase: SHK17_04235.

The pathway described above: Arginine and proline metabolism - Nocardioides renjunii
KEGG pathway nrn00330
Class: Metabolism > Amino acid metabolism

[Modules complete in this genome]
  Proline biosynthesis, glutamate => proline (M00015)
  Proline metabolism (M00972)
